# Cell division > plastid division > plastidic peptidoglycan system

Organism: Lotus japonicus
Source: MapMan bin assignment (MapMan store resource 543)

Cell division > plastid division > plastidic peptidoglycan system > UDP-N-acetylmuramic acid pentapeptide formation (2):
- lotjagi4g1v0427200
- lotjagi1g1v0450300

Cell division > plastid division > plastidic peptidoglycan system > GlcNAc:UDP-N-acetylmuramic acid pentapeptide-PP-undecaprenol formation (2):
lotjagi4g1v0460300, lotjagi6g1v0308500

Identifier: 13.5.5
Parent bin: Cell division > plastid division
Child terms with annotated genes: Cell division > plastid division > plastidic peptidoglycan system > UDP-N-acetylmuramic acid pentapeptide formation (2); Cell division > plastid division > plastidic peptidoglycan system > GlcNAc:UDP-N-acetylmuramic acid pentapeptide-PP-undecaprenol formation (2)
